A KEGG organism pathway
Organism: Alloactinosynnema sp. L-07 (Prokaryotes > Bacteria > Actinomycetota > Alloactinosynnema)
Derived from the reference map by orthology, which does not show that the pathway is active here.

## Genes
  CRK58616: RNA polymerase sigma factor FliA [K02405]
  CRK55830: RNA polymerase primary sigma factor [K03086]
  CRK59238: RNA polymerase sigma-54 factor [K03092]

Name of this pathway: Flagellar assembly - Alloactinosynnema sp. L-07
KEGG pathway alo02040
Class: Cellular Processes > Cell motility
